Beta oxidation of unsaturated fatty acids (n-7) (mitochondrial) in Mus musculus
Subsystem of Mouse-GEM, a genome-scale metabolic model of Mus musculus, version 2.1.0. It holds 17 reactions and 12 genes.

- (13Z)-eicosenoyl-CoA + FAD → FADH2 + trans,cis-2,13-eicosadienoyl-CoA in the mitochondria. medium-chain acyl-CoA dehydrogenase ((13Z)-eicosenoyl-CoA) (EC 1.3.8.7, 1.3.8.8, 1.3.8.9, 1.3.99.-), encoded by Acadvl or Acadl or Acadm or Acad9.
- H2O + trans,cis-2,13-eicosadienoyl-CoA → 3(S)-hydroxy-13-cis-eicosenoyl-CoA in the mitochondria. hydroxyacyl-CoA dehydrogenase trifunctional multienzyme complex (EC 4.2.1.17), encoded by Hadha.
- 3(S)-hydroxy-13-cis-eicosenoyl-CoA + NAD+ → 3-oxo-13-cis-eicosenoyl-CoA + H+ + NADH in the mitochondria. 3-hydroxyacyl-CoA dehydrogenase (3(S)-hydroxy-13-cis-eicosenoyl-CoA) (EC 1.1.1.35, 1.1.1.211), encoded by Hsd17b10 and Hadha and Hadh.
- 3-oxo-13-cis-eicosenoyl-CoA + CoA → acetyl-CoA + cis-vaccenoyl-CoA in the mitochondria. acetyl-CoA C-acyltransferase (3-oxo-13-cis-eicosenoyl-CoA) (EC 2.3.1.16, 1.1.1.211), encoded by Hadha and Hadhb and Acaa2.
- cis-vaccenoyl-CoA + FAD → FADH2 + trans,cis-octadeca-2,11-dienoyl-CoA in the mitochondria. medium-chain acyl-CoA dehydrogenase (cis-vaccenoyl-CoA) (EC 1.3.8.7, 1.3.8.8, 1.3.8.9, 1.3.99.-), encoded by Acadvl or Acadl or Acadm or Acad9.
- H2O + trans,cis-octadeca-2,11-dienoyl-CoA → (S)-3-hydroxy-11-cis-octadecenoyl-CoA in the mitochondria. hydroxyacyl-CoA dehydrogenase trifunctional multienzyme complex (EC 4.2.1.17), encoded by Hadha.
- (S)-3-hydroxy-11-cis-octadecenoyl-CoA + NAD+ → 3-oxo-11-cis-octadecenoyl-CoA + H+ + NADH in the mitochondria. 3-hydroxyacyl-CoA dehydrogenase ((S)-3-hydroxy-11-cis-octadecenoyl-CoA) (EC 1.1.1.35, 1.1.1.211), encoded by Hsd17b10 and Hadha and Hadh.
- 3-oxo-11-cis-octadecenoyl-CoA + CoA → acetyl-CoA + palmitoleoyl-CoA in the mitochondria. acetyl-CoA C-acyltransferase (3-oxo-11-cis-octadecenoyl-CoA) (EC 2.3.1.16, 1.1.1.211), encoded by Hadha and Hadhb and Acaa2.
- FAD + palmitoleoyl-CoA → FADH2 + trans,cis-hexadeca-2,9-dienoyl-CoA in the mitochondria. medium-chain acyl-CoA dehydrogenase (palmitoleoyl-CoA) (EC 1.3.8.7, 1.3.8.8, 1.3.8.9, 1.3.99.-), encoded by Acadvl or Acadl or Acadm or Acad9. PMID 1047780, 8973539, 11135616.
- H2O + trans,cis-hexadeca-2,9-dienoyl-CoA → (S)-3-hydroxypalmitoleoyl-CoA in the mitochondria. hydroxyacyl-CoA dehydrogenase trifunctional multienzyme complex (EC 4.2.1.17), encoded by Hadha. PMID 9920399, 10407780, 9568246, 7923814.
- (S)-3-hydroxypalmitoleoyl-CoA + NAD+ → 3-oxopalmitoleoyl-CoA + H+ + NADH in the mitochondria. 3-hydroxyacyl-CoA dehydrogenase ((S)-3-hydroxypalmitoleoyl-CoA) (EC 1.1.1.35, 1.1.1.211), encoded by Hsd17b10 and Hadha and Hadh. PMID 7923814, 8319713, 11427448, 9920399.
- 3-oxopalmitoleoyl-CoA + CoA → (7Z)-tetradecenoyl-CoA + acetyl-CoA in the mitochondria. acetyl-CoA C-acyltransferase (3-oxopalmitoleoyl-CoA) (EC 2.3.1.16, 1.1.1.211), encoded by Hadha and Hadhb and Acaa2. PMID 7923814, 9920399, 9568246.
- (7Z)-tetradecenoyl-CoA + FAD → FADH2 + trans,cis-myristo-2,7-dienoyl-CoA in the mitochondria. medium-chain acyl-CoA dehydrogenase ((7Z)-tetradecenoyl-CoA) (EC 1.3.8.7, 1.3.8.8, 1.3.8.9, 1.3.99.-), encoded by Acadvl or Acadl or Acadm or Acad9. PMID 1047780, 8973539, 11135616.
- H2O + trans,cis-myristo-2,7-dienoyl-CoA → cis-(3S)-hydroxytetradec-7-enoyl-CoA in the mitochondria. hydroxyacyl-CoA dehydrogenase trifunctional multienzyme complex (EC 4.2.1.17), encoded by Hadha. PMID 9568246, 7923814, 9920399, 10407780.
- cis-(3S)-hydroxytetradec-7-enoyl-CoA + NAD+ → 3-oxomyrist-7-enoyl-CoA + H+ + NADH in the mitochondria. 3-hydroxyacyl-CoA dehydrogenase (cis-(3S)-hydroxytetradec-7-enoyl-CoA) (EC 1.1.1.35, 1.1.1.211), encoded by Hsd17b10 and Hadha and Hadh. PMID 8319713, 11427448, 9920399, 7923814.
- 3-oxomyrist-7-enoyl-CoA + CoA → (5Z)-dodecenoyl-CoA + acetyl-CoA in the mitochondria. acetyl-CoA C-acyltransferase (3-oxomyrist-7-enoyl-CoA) (EC 2.3.1.16, 1.1.1.211), encoded by Hadha and Hadhb and Acaa2. PMID 9920399, 9568246, 7923814.
- (2E)-dodecenoyl-CoA ⇌ (5Z)-dodecenoyl-CoA in the mitochondria. 3-cis-Dodecenoyl-CoA delta3-cis-delta2-trans-isomerase (EC 5.3.3.8, 5.3.3.-), encoded by Ech1 or Eci1 or Eci2. PMID 8486162.

Genes: Acadvl, Acadl, Acadm, Acad9, Hadha, Hsd17b10, Hadh, Hadhb, Acaa2, Ech1, Eci1, Eci2